Organism: Flexivirga oryzae. Proteins placed by automatic annotation (unreviewed entries).

Sub-pathway: heme O from protoheme
Step 1 of 1: heme o synthase (EC 2.5.1.141). Genes: ctaB (FHU39_001423, A0A839N3U0)
  heme b + (2E,6E)-farnesyl diphosphate + H2O = Fe(II)-heme o + diphosphate [RHEA:28070]

Pathway: heme O biosynthesis (porphyrin-containing compound metabolism) in Flexivirga oryzae.
